Organism: Atlantisia rogersi. Proteins placed by automatic annotation (unreviewed entries).

Sub-pathway: protein N(6)-(lipoyl)lysine from lipoate
Step 2 of 2: lipoyl amidotransferase (EC 2.3.1.200). Genes: Lipt1 (ATLROG_R05134, A0A7L3W7G5)
  N(6)-[(R)-lipoyl]-L-lysyl-[glycine-cleavage complex H protein] + L-lysyl-[lipoyl-carrier protein] = L-lysyl-[glycine-cleavage complex H protein] + N(6)-[(R)-lipoyl]-L-lysyl-[lipoyl-carrier protein] [RHEA:16413]
  (R)-lipoyl-5'-AMP + L-lysyl-[lipoyl-carrier protein] = N(6)-[(R)-lipoyl]-L-lysyl-[lipoyl-carrier protein] + AMP + 2 H(+) [RHEA:20473]

Pathway: protein lipoylation via exogenous pathway (protein modification) in Atlantisia rogersi.
